Coenzyme F420 biosynthesis in Halohasta litchfieldiae

Class: Cofactor biosynthesis. Proteins placed by automatic annotation (unreviewed entries).

Member: coenzyme F420-0:L-glutamate ligase (EC 6.3.2.31); coenzyme F420-1:gamma-L-glutamate ligase (EC 6.3.2.34). Genes: cofE (SAMN05444271_10988, A0A1H6U9M3)
  oxidized coenzyme F420-0 + GTP + L-glutamate = oxidized coenzyme F420-1 + GDP + phosphate + H(+) [RHEA:30555]
  oxidized coenzyme F420-1 + GTP + L-glutamate = oxidized coenzyme F420-2 + GDP + phosphate + H(+) [RHEA:30523]
Member: 2-phospho-L-lactate guanylyltransferase (EC 2.7.7.68). Genes: cofC (SAMN05444271_10270, A0A1H6RIR9)
  (2S)-2-phospholactate + GTP + H(+) = (2S)-lactyl-2-diphospho-5'-guanosine + diphosphate [RHEA:63424]
Member: 2-phospho-L-lactate transferase (EC 2.7.8.28). Genes: cofD (SAMN05444271_11541, A0A1H6V4R8)
  (2S)-lactyl-2-diphospho-5'-guanosine + 7,8-didemethyl-8-hydroxy-5-deazariboflavin = oxidized coenzyme F420-0 + GMP + H(+) [RHEA:63444]
Other members. Genes: SAMN05444271_11837 (A0A1H6VLF3), SAMN05444271_11847 (A0A1H6VPK9)
